Organism: Puniceispirillum marinum (SeqCode). Proteins placed by automatic annotation (unreviewed entries).

Sub-pathway: glutaryl-CoA from L-lysine
Step 6 of 6: dihydrolipoyllysine-residue succinyltransferase (EC 2.3.1.61). Genes: SAR116_1835 (D5BMN5)
  N(6)-[(R)-dihydrolipoyl]-L-lysyl-[protein] + succinyl-CoA = N(6)-[(R)-S(8)-succinyldihydrolipoyl]-L-lysyl-[protein] + CoA [RHEA:15213]

Pathway: L-lysine degradation via saccharopine pathway (amino-acid degradation) in Puniceispirillum marinum (SeqCode).
